A KEGG organism pathway
Organism: Bergeyella porcorum (Prokaryotes > Bacteria > Bacteroidota > Bergeyella)
Genes are placed on KEGG's reference pathway by orthology. The organism may not use every step.

[Genes]
BPO_2355: uracil-DNA glycosylase [K03648; EC 3.2.2.27]
mutY (BPO_0099): A/G-specific adenine glycosylase [K03575; EC 3.2.2.31]
BPO_2124: exodeoxyribonuclease III [K01142; EC 3.1.11.2]
polA (BPO_0039): DNA polymerase I [K02335; EC 2.7.7.7]
recJ (BPO_0986): single-stranded-DNA-specific exonuclease RecJ [K07462; EC 3.1.-.-]
BPO_0110: DNA ligase (NAD+) [K01972; EC 6.5.1.2]

Name of this pathway: Base excision repair - Bergeyella porcorum
KEGG pathway bpor03410
Class: Genetic Information Processing > Replication and repair
